XMP biosynthesis via de novo pathway in Pedobacter westerhofensis

Class: Purine metabolism. Proteins placed by automatic annotation (unreviewed entries).

Sub-pathway: XMP from IMP
Step 1 of 1: IMP dehydrogenase (EC 1.1.1.205). Genes: guaB (SAMN06265348_101367, A0A521AQE9)
  IMP + NAD(+) + H2O = XMP + NADH + H(+) [RHEA:11708]
